Organism: Citrus sinensis
Source: SweetorangeCyc enzyme list, placed on PMN pathways by enzyme name (computationally predicted pathway/genome database)

Reactions in order:
1. (2E,6E)-farnesyl diphosphate + 3-methylbut-3-en-1-yl diphosphate => geranylgeranyl diphosphate + diphosphate (EC 2.5.1.29)
   enzyme: geranylgeranyl diphosphate synthase, encoded by ORANGE1.1G037594M.G, ORANGE1.1G047640M.G, ORANGE1.1G038854M.G, ORANGE1.1G014627M.G, ORANGE1.1G020845M.G, ORANGE1.1G021668M.G, ORANGE1.1G024239M.G, ORANGE1.1G037716M.G, ORANGE1.1G038404M.G, ORANGE1.1G042175M.G, ORANGE1.1G019903M.G
2. geranylgeranyl diphosphate + NADPH + H+ => dihydrogeranylgeranyl diphosphate + NADP+ (EC 1.3.1)
   enzyme: geranylgeranyl diphosphate reductase, encoded by ORANGE1.1G012488M.G, ORANGE1.1G034224M.G
3. dihydrogeranylgeranyl diphosphate + NADPH + H+ => tetrahydrogeranylgeranyl diphosphate + NADP+ (EC 1.3.1)
   enzyme: dihydrogeranylgeranyl diphosphate reductase, encoded by ORANGE1.1G012488M.G, ORANGE1.1G034224M.G
4. tetrahydrogeranylgeranyl diphosphate + NADPH + H+ => phytyl diphosphate + NADP+ (EC 1.3.1)
   enzyme: tetrahydrogeranylgeranyl diphosphate reductase, encoded by ORANGE1.1G012488M.G, ORANGE1.1G034224M.G
5. chorismate => isochorismate (EC 5.4.4.2)
   enzyme: isochorismate synthase, encoded by ORANGE1.1G008131M.G
6. H+ + isochorismate + 2-oxoglutarate => (1R,2S,5S,6S)-2-succinyl-5-enolpyruvyl-6-hydroxycyclohex-3-ene-1-carboxylate + CO2 (EC 2.2.1.9)
   enzyme: 2-succinyl-5-enolpyruvyl-6-hydroxy-3-cyclohexene-1-carboxylate synthase, encoded by ORANGE1.1G041113M.G, ORANGE1.1G039525M.G
7. (1R,2S,5S,6S)-2-succinyl-5-enolpyruvyl-6-hydroxycyclohex-3-ene-1-carboxylate => (1R,6R)-6-hydroxy-2-succinylcyclohexa-2,4-diene-1-carboxylate + pyruvate (EC 4.2.99.20)
   enzyme: (1R,6R)-2-succinyl-6-hydroxy-2,4-cyclohexadiene-1-carboxylate synthase, encoded by ORANGE1.1G041113M.G, ORANGE1.1G039525M.G
8. (1R,6R)-6-hydroxy-2-succinylcyclohexa-2,4-diene-1-carboxylate => 2-succinylbenzoate + H2O (EC 4.2.1.113)
   enzyme: o-succinylbenzoate synthase, encoded by ORANGE1.1G041113M.G, ORANGE1.1G039525M.G
9. 2-succinylbenzoate + coenzyme A + ATP => 4-(2'-carboxyphenyl)-4-oxobutyryl-CoA + AMP + diphosphate (EC 6.2.1.26)
   no enzyme is linked to this step in the database
10. H+ + 4-(2'-carboxyphenyl)-4-oxobutyryl-CoA => 1,4-dihydroxy-2-naphthoyl-CoA + H2O (EC 4.1.3.36)
   enzyme: 1,4-dihydroxy-2-naphthoyl-CoA synthase, encoded by ORANGE1.1G020093M.G
11. 1,4-dihydroxy-2-naphthoyl-CoA + H2O => H+ + 1,4-dihydroxy-2-naphthoate + coenzyme A (EC 3.1.2.28)
   enzyme: 1,4-dihydroxy-2-naphthoyl-CoA hydrolase, encoded by ORANGE1.1G030085M.G, ORANGE1.1G041113M.G, ORANGE1.1G039525M.G
12. 1,4-dihydroxy-2-naphthoate + an oxidized electron carrier => 2-carboxy-1,4-naphthoquinone + a reduced two electron carrier
   no enzyme is linked to this step in the database
13. 2-carboxy-1,4-naphthoquinone + phytyl diphosphate + H+ => demethylphylloquinone + diphosphate + CO2 (EC 2.5.1.130)
   enzyme: 1,4-dihydroxy-2-naphthoate phytyltransferase, encoded by ORANGE1.1G023777M.G
14. demethylphylloquinone + NADPH + H+ => demethylphylloquinol + NADP+ (EC 1.6.5.12)
   enzyme: demethylphylloquinone dehydrogenase, encoded by ORANGE1.1G009310M.G
15. S-adenosyl-L-methionine + demethylphylloquinol => phylloquinol + S-adenosyl-L-homocysteine + H+ (EC 2.1.1.329)
   enzyme: demethylphylloquinol methyltransferase, encoded by ORANGE1.1G025144M.G, ORANGE1.1G022698M.G

Genes (22): ORANGE1.1G037594M.G, ORANGE1.1G047640M.G, ORANGE1.1G038854M.G, ORANGE1.1G014627M.G, ORANGE1.1G020845M.G, ORANGE1.1G021668M.G, ORANGE1.1G024239M.G, ORANGE1.1G037716M.G, ORANGE1.1G038404M.G, ORANGE1.1G042175M.G, ORANGE1.1G019903M.G, ORANGE1.1G012488M.G, ORANGE1.1G034224M.G, ORANGE1.1G008131M.G, ORANGE1.1G041113M.G, ORANGE1.1G039525M.G, ORANGE1.1G020093M.G, ORANGE1.1G030085M.G, ORANGE1.1G023777M.G, ORANGE1.1G009310M.G, ORANGE1.1G025144M.G, ORANGE1.1G022698M.G

The pathway described above is: superpathway of phylloquinol biosynthesis

Identifier: PWY-5863
Synonyms: superpathway of phylloquinone biosynthesis
Pathway class: Phylloquinol Biosynthesis
Sub-pathways: geranylgeranyl diphosphate biosynthesis; phytyl diphosphate biosynthesis; 2-carboxy-1,4-naphthoquinol biosynthesis; phylloquinol biosynthesis
Linked pathways: (2E,6E)-farnesyl diphosphate -> trans, trans-farnesyl diphosphate biosynthesis; chorismate -> chorismate biosynthesis I

Summary (from the reference record of this pathway):
General Background: Phylloquinone (vitamin K1, 2-methyl-3-phytyl-1,4-naphthoquinone) acts as the electron transfer cofactor A1 of photosystem I (PS I) in higher plants and cyanobacteria. In non-photosynthetic microbes the very similar compound a menaquinone plays an essential role in several anaerobic electron transport systems [PMID 8626063]. The chemical structure of menaquinone (vitamin K2) exhibits a partly unsaturated side chain consisting most often 7 prenyl units, whereas phylloquinone consists of a mostly saturated phytyl side chain of 4 units [PMID 15686525]. The biosynthesis of phylloquinone was studied in detail in the cyanobacterium Synechocystis sp. PCC 6803 and the genes encoding enzymes of this pathway were identified by comparison with genes encoding enzymes of the menaquinone biosynthetic pathway in Escherichia coli (see menaquinol-8 biosynthesis) [PMID 8626063]. With the isolation and functional confirmation of the homolog genes in Synechocystis encoding for MONOMER-13822, MONOMER-13896 [PMID 10722690], demethylphylloquinol methyltransferase [PMID 11772039], MONOMER-13897 and O-succinylbenzoate synthase, most of the enzymatic steps of the phylloquinone bisoynthesis have been determined and proven to be highly identical with those in the menaquinone biosynthesis. The biosynthesis of certain components of the multienzyme complex PS I (such as phylloquinone) in cyanobacteria and plants have been found to follow analogous routes, including corresponding enzymatic activities, reflecting the phylogenetic origin of PS I in photosynthetic microbes. About this Pathway: The enzymatic steps involved in the biosynthesis of phylloquinone in cyanobacteria and plants are almost identical to the biosynthetic route leading to the microbial complement menaquinone. The discernible step between phylloquinone and menaquinone biosynthesis is the prenylation of 1,4-dihydroxy-2-naphthoate (DHNA). The DHNA phytyltransferase catalyzes the attachment of a C-20 phytyl side chain leading to demethylphylloquinone [PMID 15686525], whereas microbial DHNA prenyltransferases attache a multiprenyl side chain, forming demethylmenaquinones. The length of the side chain varies among different species. It has been found that phylloquinone is not absolutely required for efficient electron transfer in PS I [PMID 10722690]. At least in Synechocystis sp. PCC 6803, benzoquinones such as plastoquinone-9, which usually act as secondary electron acceptors in PS II [PMID 11470786, 15681848], can efficiently replace phylloquinone in the A1-site of PS I as a one-electron cofactor. However, as shown in both Arabidopsis and Synechocystis sp. PCC 6803 mutants, the deficiency of phylloquinone causes distortions in the thylakoid structure of chloroplasts, decreases the content of PS I, and affects the functionality of PS II [PMID 15686525].
